A KEGG organism pathway
Organism: Falco peregrinus (peregrine falcon) (Eukaryotes > Animals > Birds > Falconiformes)
Derived from the reference map by orthology, which does not show that the pathway is active here.

Interactions and regulation (reference wiring, genes placed by orthology)
  Key: -> activation, -| inhibition, => induced expression, =| repressed expression, --- binding, -+- dissociation, ..> indirect effect, -/- lost interaction, ... state change.
  L-Noradrenaline -> ADRB1; ADRB2
  ADRB1 -> GNAS
  GNAS -> ADCY1 group (ADCY1, ADCY2, ADCY3, ADCY5, ADCY6, ADCY7, ADCY8, ADCY9)
  ADRB2 -> GNAS
  L-Adrenaline -> ADRB1; ADRB2
  Isoproterenol -> ADRB1; ADRB2
  KCNK2 --- POPDC1/POPDC2/POPDC3
  3',5'-Cyclic AMP -> PRKACB; POPDC1/POPDC2/POPDC3
  PRKACB -> ATP1A1 group (ATP1A1, ATP1A2, ATP1B1, ATP1B4, ATP1B3, 101917737 [ATP1B]); SLC9A1; KCNQ1/KCNE1/101911269 [KCNQ1]; ATP2B4/ATP2B2/ATP2B1; SLC8A3/SLC8A2/SLC8A1; SCN5A/SCN4B/101922203 [SCN5A]; CACNA1C group (CACNA1C, CACNA1D, CACNA1S, CACNB1, CACNB2, CACNB3, CACNB4, CACNA2D1, CACNA2D2, CACNA2D3, CACNA2D4, CACNG1, CACNG2, CACNG3, CACNG4, CACNG5, CACNG8, 101922071 [CACNA1F]); RYR2; PLN (phosphorylation)
  PLN --- ATP2A3/ATP2A2/101910912 [ATP2A]
  PPP2CA group (PPP2CA, PPP2CB, PPP2R1A, PPP2R2B, PPP2R2D, PPP2R2C, PPP2R2A, PPP2R3A, PPP2R3C, PPP2R3B, PPP2R5C, PPP2R5D, PPP2R5A, PPP2R5E) -| CACNA1C group; RYR2 (dephosphorylation)
  Calcium cation -> CALML4 group (CALML4, CALM2, CALM1, 101923747 [CALM]); RYR2
  CALML4 group -> CAMK2D group (CAMK2D, CAMK2G, CAMK2A, CAMK2B)
  CAMK2D group -> SCN5A/SCN4B/101922203 [SCN5A]; CACNA1C group; RYR2 (phosphorylation)
  PPP1CA/PPP1CB/PPP1CC -| CACNA1C group; RYR2 (dephosphorylation)
  Calcium cation --- TNNC1
  TNNC1 --- TNNT2
  TNNT2 -+- ACTC1/101915966 [ACTC1]
  ACTC1/101915966 [ACTC1] --- MYH6 group (MYH6, MYL2, MYL3, 101923465 [MYL4])
  PPP1CA/PPP1CB/PPP1CC -> PLN (dephosphorylation)
  L-Noradrenaline -> ADRA1A/ADRA1B/ADRA1D
  ADRA1A/ADRA1B/ADRA1D -> GNAQ
  GNAQ -> PLCB2
  PLCB2 -> Diacylglycerol; D-myo-Inositol 1,4,5-trisphosphate
  L-Adrenaline -> ADRA1A/ADRA1B/ADRA1D
  AGT -> AGTR1/AGTR2
  AGTR1/AGTR2 -> GNAQ
  TPM1 group (TPM1, TPM2, TPM3, TPM4) --- ACTC1/101915966 [ACTC1]

Genes
  ADRB1 (101917348): adrenoceptor beta 1 [K04141]
  ADRB2 (101919810): adrenoceptor beta 2 [K04142]
  GNAS (101922321): GNAS complex locus [K04632]
  ADCY1 (101914769): adenylate cyclase 1 [K08041; EC 4.6.1.1]
  ADCY2 (101911647): adenylate cyclase 2 [K08042; EC 4.6.1.1]
  ADCY3 (101921567): adenylate cyclase 3 [K08043; EC 4.6.1.1]
  ADCY5 (101922323): adenylate cyclase 5 [K08045; EC 4.6.1.1]
  ADCY6 (101916278): adenylate cyclase 6 [K08046; EC 4.6.1.1]
  ADCY7 (101914615): adenylate cyclase 7 [K08047; EC 4.6.1.1]
  ADCY8 (101921528): adenylate cyclase 8 [K08048; EC 4.6.1.1]
  ADCY9 (101921768): adenylate cyclase 9 [K08049; EC 4.6.1.1]
  POPDC1 (101913634): blood vessel epicardial substance [K21108]
  POPDC2 (101914605): popeye domain containing 2 [K26206]
  POPDC3 (101919681): popeye domain containing 3 [K26207]
  KCNK2 (101923937): potassium two pore domain channel subfamily K member 2 [K04913]
  PRKACB (101921803): protein kinase cAMP-activated catalytic subunit beta [K04345; EC 2.7.11.11]
  ATP1A1 (101914787): ATPase Na+/K+ transporting subunit alpha 1 [K01539; EC 7.2.2.13]
  ATP1A2 (101915017): ATPase Na+/K+ transporting subunit alpha 2 [K01539; EC 7.2.2.13]
  ATP1B1 (101910692): ATPase Na+/K+ transporting subunit beta 1 [K01540]
  ATP1B4 (101913219): ATPase Na+/K+ transporting family member beta 4 [K01540]
  101917737: uncharacterized LOC101917737 [K01540]
  ATP1B3 (101924346): ATPase Na+/K+ transporting subunit beta 3 [K01540]
  SLC9A1 (101911642): solute carrier family 9 member A1 [K05742]
  101911269: potassium voltage-gated channel subfamily KQT member 1-like [K04926]
  KCNQ1 (101918398): potassium voltage-gated channel subfamily Q member 1 [K04926]
  KCNE1 (101917014): potassium voltage-gated channel subfamily E regulatory subunit 1 [K04894]
  ATP2B4 (101914389): ATPase plasma membrane Ca2+ transporting 4 [K05850; EC 7.2.2.10]
  ATP2B2 (101915075): ATPase plasma membrane Ca2+ transporting 2 [K05850; EC 7.2.2.10]
  ATP2B1 (101922673): ATPase plasma membrane Ca2+ transporting 1 [K05850; EC 7.2.2.10]
  SLC8A3 (101913700): solute carrier family 8 member A3 [K05849]
  SLC8A2 (101919694): solute carrier family 8 member A2 [K05849]
  SLC8A1 (101922583): solute carrier family 8 member A1 [K05849]
  SCN5A (101918751): sodium voltage-gated channel alpha subunit 5 [K04838]
  101922203: sodium channel protein type 5 subunit alpha-like [K04838]
  SCN4B (101916036): sodium voltage-gated channel beta subunit 4 [K04848]
  CACNA1C (101916694): voltage-dependent L-type calcium channel subunit alpha-1C [K04850]
  CACNA1D (101912795): calcium voltage-gated channel subunit alpha1 [K04851]
  101922071: voltage-dependent L-type calcium channel subunit alpha-1F-like [K04853]
  CACNA1S (101914764): calcium voltage-gated channel subunit alpha1 S [K04857]
  CACNB1 (101915262): calcium voltage-gated channel auxiliary subunit beta 1 [K04863]
  CACNB2 (101916622): calcium voltage-gated channel auxiliary subunit beta 2 [K04863]
  CACNB3 (101916106): calcium voltage-gated channel auxiliary subunit beta 3 [K04864]
  CACNB4 (101918928): calcium voltage-gated channel auxiliary subunit beta 4 [K04865]
  CACNA2D1 (101917007): calcium voltage-gated channel auxiliary subunit alpha2delta 1 [K04858]
  CACNA2D2 (101920293): calcium voltage-gated channel auxiliary subunit alpha2delta 2 [K04859]
  CACNA2D3 (101916160): calcium voltage-gated channel auxiliary subunit alpha2delta 3 [K04860]
  CACNA2D4 (101919673): calcium voltage-gated channel auxiliary subunit alpha2delta 4 [K04861]
  CACNG1 (101923535): calcium voltage-gated channel auxiliary subunit gamma 1 [K04866]
  CACNG2 (101911904): calcium voltage-gated channel auxiliary subunit gamma 2 [K04867]
  CACNG3 (101920743): calcium voltage-gated channel auxiliary subunit gamma 3 [K04868]
  CACNG4 (101914877): calcium voltage-gated channel auxiliary subunit gamma 4 [K04869]
  CACNG5 (101923358): calcium voltage-gated channel auxiliary subunit gamma 5 [K04870]
  CACNG8 (101911235): voltage-dependent calcium channel gamma-8 subunit [K04873]
  CALML4 (101912097): calmodulin like 4 [K02183]
  CALM2 (101916818): calmodulin 2 [K02183]
  CALM1 (101919099): calmodulin 1 [K02183]
  101923747: calmodulin, striated muscle [K02183]
  CAMK2D (101914593): calcium/calmodulin dependent protein kinase II delta [K04515; EC 2.7.11.17]
  CAMK2G (101915367): calcium/calmodulin dependent protein kinase II gamma [K04515; EC 2.7.11.17]
  CAMK2A (101918953): calcium/calmodulin dependent protein kinase II alpha [K04515; EC 2.7.11.17]
  CAMK2B (101923748): calcium/calmodulin dependent protein kinase II beta [K04515; EC 2.7.11.17]
  RYR2 (101913442): ryanodine receptor 2 [K04962]
  PPP2CA (101919502): protein phosphatase 2 catalytic subunit alpha [K04382; EC 3.1.3.16]
  PPP2CB (101920842): protein phosphatase 2 catalytic subunit beta [K04382; EC 3.1.3.16]
  PPP2R1A (101912140): serine/threonine-protein phosphatase 2A 65 kDa regulatory subunit [K03456]
  PPP2R2B (101921274): protein phosphatase 2 regulatory subunit Bbeta [K04354]
  PPP2R2D (101921738): protein phosphatase 2 regulatory subunit Bdelta [K04354]
  PPP2R2C (101921932): protein phosphatase 2 regulatory subunit Bgamma [K04354]
  PPP2R2A (101924330): protein phosphatase 2 regulatory subunit Balpha [K04354]
  PPP2R3A (101915802): protein phosphatase 2 regulatory subunit B''alpha [K11583]
  PPP2R3C (101916833): protein phosphatase 2 regulatory subunit B''gamma [K11583]
  PPP2R3B (101921428): protein phosphatase 2 regulatory subunit B''beta [K11583]
  PPP2R5C (101916384): protein phosphatase 2 regulatory subunit B'gamma [K11584]
  PPP2R5D (101918822): protein phosphatase 2 regulatory subunit B'delta [K11584]
  PPP2R5A (101922194): protein phosphatase 2 regulatory subunit B'alpha [K11584]
  PPP2R5E (101924636): protein phosphatase 2 regulatory subunit B'epsilon [K11584]
  PPP1CA (101913968): protein phosphatase 1 catalytic subunit alpha [K06269; EC 3.1.3.16]
  PPP1CB (101916649): protein phosphatase 1 catalytic subunit beta [K06269; EC 3.1.3.16]
  PPP1CC (101924787): protein phosphatase 1 catalytic subunit gamma [K06269; EC 3.1.3.16]
  TNNC1 (101919188): troponin C1, slow skeletal and cardiac type [K05865]
  TNNT2 (101916431): troponin T2, cardiac type [K12045]
  TPM1 (101922617): tropomyosin 1 (alpha) [K10373]
  TPM2 (101913302): tropomyosin 2 (beta) [K10374]
  TPM3 (101918283): tropomyosin 3 [K09290]
  TPM4 (101921697): tropomyosin alpha-4 chain [K10375]
  ACTC1 (101914921): actin, alpha, cardiac muscle 1 [K12314]
  101915966: actin, alpha skeletal muscle B-like [K12314]
  MYH6 (101919808): myosin-6 [K17751]
  MYL2 (101916533): myosin light chain 2 [K10351]
  MYL3 (101911020): myosin light chain 3 [K12749]
  101923465: myosin light chain, embryonic [K12750]
  PLN (101911510): phospholamban [K05852]
  101910912: sarcoplasmic/endoplasmic reticulum calcium ATPase 1-like [K05853; EC 7.2.2.10]
  ATP2A3 (101911529): ATPase sarcoplasmic/endoplasmic reticulum Ca2+ transporting 3 [K05853; EC 7.2.2.10]
  ATP2A2 (101913094): ATPase sarcoplasmic/endoplasmic reticulum Ca2+ transporting 2 [K05853; EC 7.2.2.10]
  AGT (101920124): angiotensinogen [K09821]
  AGTR1 (101914397): angiotensin II receptor type 1 [K04166]
  AGTR2 (101919126): angiotensin II receptor type 2 [K04167]
  ADRA1A (101923570): adrenoceptor alpha 1A [K04135]
  ADRA1B (101920857): adrenoceptor alpha 1B [K04136]
  ADRA1D (101912258): adrenoceptor alpha 1D [K04137]
  GNAQ (101912464): guanine nucleotide-binding protein G(q) subunit alpha [K04634]
  PLCB2 (101912415): phospholipase [K05858; EC 3.1.4.11]

This pathway is Adrenergic signaling in cardiomyocytes - Falco peregrinus (peregrine falcon).
KEGG pathway fpg04261
Class: Organismal Systems > Circulatory system
